Organism: Falsihalocynthiibacter arcticus. Proteins placed by automatic annotation (unreviewed entries).

Sub-pathway: glutathione from L-cysteine and L-glutamate
Step 2 of 2: glutathione synthase (EC 6.3.2.3). Genes: gshB (RC74_09540, A0A126UZZ4)
  gamma-L-glutamyl-L-cysteine + glycine + ATP = glutathione + ADP + phosphate + H(+) [RHEA:13557]

Pathway: glutathione biosynthesis (sulfur metabolism) in Falsihalocynthiibacter arcticus.
